EMBL GEMs Streptomyces puniciscabiei TW1S1: Galactose metabolism
Organism: Streptomyces puniciscabiei TW1S1
4 reactions and 3 genes.
The model file names no subsystems; reactions are grouped by the subsystem or pathway that their identifiers have in BiGG, VMH, KEGG or MetaCyc, so a group may be only a fragment of its pathway.

reaction | equation | compartment | EC | gene rule | PMID
GALT: Galactose 1 phosphate uridylyltransferase | Alpha-D-Galactose 1-phosphate + H+ + UTP ⇌ Diphosphate + UDPgalactose | cytosol | 2.7.7.64 | WP_069780382.1 | -
RAFGH: Raffinose galactohydrolase | H2O + Raffinose → D-Galactose + Sucrose | cytosol | 3.2.1.22 | WP_069777374.1 | -
GLCAASE3: Beta-glucuronidase (tryptophanyl) | H2O + Tryptophanyl-beta-D-glucuronide → D-Glucuronate + H+ + L-Tryptophan | cytosol | - | WP_069776958.1 | -
GLCURT: Glucuronosyltransferase (tryptophanyl) | L-Tryptophan + UDP-D-glucuronate ⇌ UDP + Tryptophanyl-beta-D-glucuronide | cytosol | - | - | -

Genes: WP_069780382.1, WP_069776958.1, WP_069777374.1